RNA degradation - Leifsonia shinshuensis
KEGG pathway lse03018
Organism: Leifsonia shinshuensis (Prokaryotes > Bacteria > Actinomycetota > Leifsonia)
Projected from a reference pathway through KEGG orthologs, so not all of it need apply to this organism.
Only part of this genome's gene assignments is listed here.
Class: Genetic Information Processing > Folding, sorting and degradation

Genes
F1C12_20260: RNA degradosome polyphosphate kinase [K00937; EC 2.7.4.1]
F1C12_05955: polyribonucleotide nucleotidyltransferase [K00962; EC 2.7.7.8]
F1C12_14585: CCA tRNA nucleotidyltransferase [K00970; EC 2.7.7.19]
F1C12_00115: phosphopyruvate hydratase [K01689; EC 4.2.1.11]
F1C12_18065: phosphopyruvate hydratase [K01689; EC 4.2.1.11]
F1C12_09480: ATP-dependent DNA helicase RecQ [K03654; EC 5.6.2.4]
recQ (F1C12_17140): DNA helicase RecQ [K03654; EC 5.6.2.4]
dnaK (F1C12_15955): molecular chaperone DnaK [K04043]
groL (F1C12_20670): chaperonin GroEL [K04077; EC 5.6.1.7]
F1C12_15665: DEAD/DEAH box helicase [K05592; EC 5.6.2.7]
F1C12_04000: Rne/Rng family ribonuclease [K08300; EC 3.1.26.12]
F1C12_00910: ribonuclease J [K12574; EC 3.1.-.-]
